Organism: Lactuca sativa
Source: MapMan bin assignment (PLAZA 5.0)

Genes assigned to this bin (6):
Lsat_1_v5_gn_9_66501, Lsat_1_v5_gn_8_17280, Lsat_1_v5_gn_7_110860, Lsat_1_v5_gn_6_49121, Lsat_1_v5_gn_7_69540, Lsat_1_v5_gn_2_57380

MapMan bin: Solute transport > carrier-mediated transport > CDF superfamily > CDF family > manganese cation transporter (Mn-CDF)
Identifier: 24.2.9.2.2
Parent bin: Solute transport > carrier-mediated transport > CDF superfamily > CDF family
